Pathway: Lysine biosynthesis - Noviherbaspirillum sp. UKPF54
KEGG pathway nok00300
Organism: Noviherbaspirillum sp. UKPF54 (Prokaryotes > Bacteria > Betaproteobacteria > Noviherbaspirillum)
The steps and any description are KEGG's general ones. This genome's genes are matched to them by orthology.
Class: Metabolism > Amino acid metabolism

Lysine biosynthesis, succinyl-DAP pathway, aspartate => lysine (module M00016, complete in this genome)
(1) L-Aspartate => 4-Phospho-L-aspartate. ATP + L-Aspartate <=> ADP + 4-Phospho-L-aspartate (R00480, EC 2.7.2.4). Catalysed by aspartate kinase: FAY22_09485.
(2) 4-Phospho-L-aspartate => L-Aspartate 4-semialdehyde. L-Aspartate 4-semialdehyde + Orthophosphate + NADP+ <=> 4-Phospho-L-aspartate + NADPH + H+ (R02291, EC 1.2.1.11). Catalysed by aspartate-semialdehyde dehydrogenase: asd (FAY22_10280).
(3) L-Aspartate 4-semialdehyde => (2S,4S)-4-Hydroxy-2,3,4,5-tetrahydrodipicolinate. L-Aspartate 4-semialdehyde + Pyruvate <=> (2S,4S)-4-Hydroxy-2,3,4,5-tetrahydrodipicolinate + H2O (R10147, EC 4.3.3.7). Catalysed by 4-hydroxy-tetrahydrodipicolinate synthase: FAY22_21620, FAY22_05190.
(4) (2S,4S)-4-Hydroxy-2,3,4,5-tetrahydrodipicolinate => 2,3,4,5-Tetrahydrodipicolinate. 2,3,4,5-Tetrahydrodipicolinate + NAD+ + H2O <=> (2S,4S)-4-Hydroxy-2,3,4,5-tetrahydrodipicolinate + NADH + H+ (R04198, EC 1.17.1.8). Catalysed by 4-hydroxy-tetrahydrodipicolinate reductase: dapB (FAY22_13085). Alternatively: 2,3,4,5-Tetrahydrodipicolinate + NADP+ + H2O <=> (2S,4S)-4-Hydroxy-2,3,4,5-tetrahydrodipicolinate + NADPH + H+ (R04199, EC 1.17.1.8). Catalysed by 4-hydroxy-tetrahydrodipicolinate reductase: dapB.
(5) 2,3,4,5-Tetrahydrodipicolinate => N-Succinyl-2-L-amino-6-oxoheptanedioate. Succinyl-CoA + 2,3,4,5-Tetrahydrodipicolinate + H2O <=> CoA + N-Succinyl-2-L-amino-6-oxoheptanedioate (R04365, EC 2.3.1.117). Catalysed by 2,3,4,5-tetrahydropyridine-2,6-dicarboxylate N-succinyltransferase: dapD (FAY22_06235).
(6) N-Succinyl-2-L-amino-6-oxoheptanedioate <=> N-Succinyl-LL-2,6-diaminoheptanedioate. N-Succinyl-LL-2,6-diaminoheptanedioate + 2-Oxoglutarate <=> N-Succinyl-2-L-amino-6-oxoheptanedioate + L-Glutamate (R04475, EC 2.6.1.17). Catalysed by acetylornithine/N-succinyldiaminopimelate aminotransferase: FAY22_11970; N-succinyldiaminopimelate aminotransferase: FAY22_06240.
(7) N-Succinyl-LL-2,6-diaminoheptanedioate => LL-2,6-Diaminoheptanedioate. N-Succinyl-LL-2,6-diaminoheptanedioate + H2O <=> Succinate + LL-2,6-Diaminoheptanedioate (R02734, EC 3.5.1.18). Catalysed by succinyl-diaminopimelate desuccinylase: dapE (FAY22_06220).
(8) LL-2,6-Diaminoheptanedioate <=> meso-2,6-Diaminoheptanedioate (R02735, EC 5.1.1.7). Catalysed by diaminopimelate epimerase: dapF (FAY22_14890).
(9) meso-2,6-Diaminoheptanedioate => L-Lysine. meso-2,6-Diaminoheptanedioate <=> L-Lysine + CO2 (R00451, EC 4.1.1.20). Catalysed by diaminopimelate decarboxylase: lysA (FAY22_20815), FAY22_14170.

Further reactions
2-Oxoadipate <=> L-2-Aminoadipate. L-2-Aminoadipate + 2-Oxoglutarate <=> 2-Oxoadipate + L-Glutamate (R01939, EC 2.6.1.39). Catalysed by 2-aminoadipate transaminase: FAY22_11780.
meso-2,6-Diaminoheptanedioate => UDP-N-acetylmuramoyl-L-alanyl-gamma-D-glutamyl-meso-2,6-diaminopimelate. ATP + UDP-N-acetylmuramoyl-L-alanyl-D-glutamate + meso-2,6-Diaminoheptanedioate <=> ADP + Orthophosphate + UDP-N-acetylmuramoyl-L-alanyl-gamma-D-glutamyl-meso-2,6-diaminopimelate (R02788, EC 6.3.2.13). Catalysed by UDP-N-acetylmuramoyl-L-alanyl-D-glutamate--2,6-diaminopimelate ligase: FAY22_13885.
UDP-N-acetylmuramoyl-L-alanyl-gamma-D-glutamyl-meso-2,6-diaminopimelate => UDP-N-acetylmuramoyl-L-alanyl-D-glutamyl-6-carboxy-L-lysyl-D-alanyl-D-alanine. ATP + UDP-N-acetylmuramoyl-L-alanyl-gamma-D-glutamyl-meso-2,6-diaminopimelate + D-Alanyl-D-alanine <=> ADP + Orthophosphate + UDP-N-acetylmuramoyl-L-alanyl-D-glutamyl-6-carboxy-L-lysyl-D-alanyl-D-alanine (R04617, EC 6.3.2.10). Catalysed by UDP-N-acetylmuramoyl-tripeptide--D-alanyl-D-alanine ligase: murF (FAY22_13880).
L-Homoserine <=> L-Aspartate 4-semialdehyde. L-Homoserine + NAD+ <=> L-Aspartate 4-semialdehyde + NADH + H+ (R01773, EC 1.1.1.3). Catalysed by homoserine dehydrogenase: FAY22_05355.
L-Homoserine <=> L-Aspartate 4-semialdehyde. L-Homoserine + NADP+ <=> L-Aspartate 4-semialdehyde + NADPH + H+ (R01775, EC 1.1.1.3). Catalysed by homoserine dehydrogenase: FAY22_05355.

Modules complete in this genome
Lysine biosynthesis, succinyl-DAP pathway, aspartate => lysine (M00016)
